Organism: Flexistipes sinusarabici DSM 4947. Proteins placed by automatic annotation (unreviewed entries).

Sub-pathway: spermidine from putrescine
Step 1 of 1: spermidine synthase (EC 2.5.1.16). Genes: speE (Flexsi_1187, F8E6K5)
  S-adenosyl 3-(methylsulfanyl)propylamine + putrescine = S-methyl-5'-thioadenosine + spermidine + H(+) [RHEA:12721]

Pathway: spermidine biosynthesis (amine and polyamine biosynthesis) in Flexistipes sinusarabici DSM 4947.
